Predicted complex MUTYH-PTPN2
Organism: Homo sapiens
Complex Portal accession: CPX-11633

Components:
1. PTPN2 (Tyrosine-protein phosphatase non-receptor type 2, UniProt P17706)
2. MUTYH (Adenine DNA glycosylase, UniProt Q9UIF7)

hu.MAP: huMAP3_02136.1
Evidence: machine learning method evidence used in automatic assertion (ECO:0008004)